PHAs Metabolism in Thioclava dalianensis DLFJ1 1
Subsystem of EMBL GEMs Thioclava dalianensis DLFJ1 1, a genome-scale metabolic model of Thioclava dalianensis DLFJ1 1. It holds 14 reactions and 1 gene.
The model file names no subsystems; reactions are grouped by the subsystem or pathway that their identifiers have in BiGG, VMH, KEGG or MetaCyc, so a group may be only a fragment of its pathway.

1. DPHAPC100
   Coenzyme A + C10:0-Medium-chain length Polyhydroxyalkanoate. -> (R)-Hydroxydecanoyl-CoA + Medium-chain length Polyhydroxyalkanoate growing.  (cytosol)

2. PHAPC100
   (R)-Hydroxydecanoyl-CoA + Medium-chain length Polyhydroxyalkanoate growing. -> Coenzyme A + C10:0-Medium-chain length Polyhydroxyalkanoate.  (cytosol)
   Genes: WP_038063288.1

3. PHAPC120
   (R)-3-Hydroxydodecanoyl-CoA + Medium-chain length Polyhydroxyalkanoate growing. -> Coenzyme A + C12:0-Medium-chain length Polyhydroxyalkanoate.  (cytosol)
   Genes: WP_038063288.1

4. DPHAPC120
   Coenzyme A + C12:0-Medium-chain length Polyhydroxyalkanoate. -> (R)-3-Hydroxydodecanoyl-CoA + Medium-chain length Polyhydroxyalkanoate growing.  (cytosol)

5. PHAPC121
   (R)-Hydroxydodecanoyl-5-en-CoA + Medium-chain length Polyhydroxyalkanoate growing. -> Coenzyme A + C12:1-Medium-chain length Polyhydroxyalkanoate.  (cytosol)
   Genes: WP_038063288.1

6. DPHAPC121
   Coenzyme A + C12:1-Medium-chain length Polyhydroxyalkanoate. -> (R)-Hydroxydodecanoyl-5-en-CoA + Medium-chain length Polyhydroxyalkanoate growing.  (cytosol)

7. PHAPC140
   (R)-3-hydroxytetradecanoyl-coa + Medium-chain length Polyhydroxyalkanoate growing. -> Coenzyme A + C14:0-Medium-chain length Polyhydroxyalkanoate.  (cytosol)
   Genes: WP_038063288.1

8. DPHAPC140
   Coenzyme A + C14:0-Medium-chain length Polyhydroxyalkanoate. -> (R)-3-hydroxytetradecanoyl-coa + Medium-chain length Polyhydroxyalkanoate growing.  (cytosol)

9. PHAPC141
   (R)-3-hydroxy-cis-myristol-7-eoyl-CoA + Medium-chain length Polyhydroxyalkanoate growing. -> Coenzyme A + C14:1-Medium-chain length Polyhydroxyalkanoate.  (cytosol)
   Genes: WP_038063288.1

10. DPHAPC141
   Coenzyme A + C14:1-Medium-chain length Polyhydroxyalkanoate. -> (R)-3-hydroxy-cis-myristol-7-eoyl-CoA + Medium-chain length Polyhydroxyalkanoate growing.  (cytosol)

11. PHAPC60
   (R)-Hydroxyhexanoyl-CoA + Medium-chain length Polyhydroxyalkanoate growing. -> Coenzyme A + C6:0-Medium-chain length Polyhydroxyalkanoate  (cytosol)
   Genes: WP_038063288.1

12. DPHAPC60
   Coenzyme A + C6:0-Medium-chain length Polyhydroxyalkanoate -> (R)-Hydroxyhexanoyl-CoA + Medium-chain length Polyhydroxyalkanoate growing.  (cytosol)

13. PHAPC80
   (R)-Hydroxyoctanoyl-CoA + Medium-chain length Polyhydroxyalkanoate growing. -> Coenzyme A + C8:0-Medium-chain length Polyhydroxyalkanoate.  (cytosol)
   Genes: WP_038063288.1

14. DPHAPC80
   Coenzyme A + C8:0-Medium-chain length Polyhydroxyalkanoate. -> (R)-Hydroxyoctanoyl-CoA + Medium-chain length Polyhydroxyalkanoate growing.  (cytosol)